Pathway: Nitrogen metabolism - Methanobacterium formicicum BRM9
KEGG pathway mfc00910
Organism: Methanobacterium formicicum BRM9 (Prokaryotes > Archaea > Methanobacteriota > Methanobacterium)
Genes are placed on KEGG's reference pathway by orthology. The organism may not use every step.
Class: Metabolism > Energy metabolism

The biological process of the nitrogen cycle is a complex interplay among different microorganisms catalyzing different reactions, where nitrogen is found in various oxidation states ranging from +5 in nitrate to -3 in ammonia. The core nitrogen cycle involves four reduction pathways and two oxidation pathways. Nitrogen fixation is the process of reducing atmospheric molecular nitrogen to ammonia, a biologically useful reduced form incorporated into amino acids and other vital compounds. The ability of fixing atmospheric nitrogen by the nitrogenase enzyme complex is present in restricted prokaryotes (diazotrophs). The other reduction pathways are assimilatory nitrate reduction and dissimilatory nitrate reduction both for conversion to ammonia, and denitrification. Denitrification is a respiration in which nitrate or nitrite is reduced as a terminal electron acceptor under low oxygen or anoxic conditions, producing gaseous nitrogen compounds (N2, NO and N2O) to the atmosphere. The two oxidation pathways are nitrification and anaerobic ammonium oxidation (anammox). Nitrification is the oxidation of ammonia (NH3) with oxygen into nitrite followed by the oxidation of nitrite into nitrate. The first step is performed by ammonia-oxidizing microorganisms (e.g., Nitrosomonas and Nitrosococcus) and the second step by nitrite-oxidizing microorganisms (e.g., Nitrobacter). Anammox is a biochemical process of oxidizing ammonium (NH4+) into dinitrogen gas (N2) using nitrite as an electron acceptor. It occurs in the anammoxosome, a membrane bound compartment inside the cytoplasm, of anammox bacteria (e.g., Planctomycetes).

[Reactions]
* Nitrogen => Ammonia. 16 ATP + Nitrogen + 8 Reduced ferredoxin + 8 H+ + 16 H2O <=> 16 Orthophosphate + 16 ADP + 8 Oxidized ferredoxin + 2 Ammonia + Hydrogen (R05185, EC 1.18.6.1). Catalysed by nitrogenase molybdenum-iron protein alpha chain: nifD (BRM9_0195); nitrogenase iron protein NifH: nifH (BRM9_0198); nitrogenase molybdenum-iron protein beta chain: nifK (BRM9_0194).
* Ammonia => L-Glutamine. ATP + L-Glutamate + Ammonia <=> ADP + Orthophosphate + L-Glutamine (R00253, EC 6.3.1.2). Catalysed by glutamine synthetase: glnA2 (BRM9_1695), glnA3 (BRM9_2148).
* L-Glutamate <=> Ammonia. L-Glutamate + NADP+ + H2O <=> 2-Oxoglutarate + Ammonia + NADPH + H+ (R00248, EC 1.4.1.4). Catalysed by glutamate dehydrogenase (NADP+): BRM9_1174.
* CO2 => HCO3-. HCO3- + H+ <=> CO2 + H2O (R10092, EC 4.2.1.1). Catalysed by carbonic anhydrase: cab (BRM9_0148); carbonic anhydrase: BRM9_1857.
* Hydroxylamine => Ammonia. Ammonia + NAD+ + H2O <=> Hydroxylamine + NADH + H+ (R00143, EC 1.7.99.1). Catalysed by hydroxylamine reductase: hcp (BRM9_2110).

[Compounds on the reference map, across all species]
Oxygen; CO2; Ammonia; L-Glutamate; Formate; L-Glutamine; Nitrite; Carbamoyl phosphate; Hydroxylamine; Nitrate; HCO3-; Formamide; Nitric oxide; Nitrogen; Nitrile; Nitrous oxide; Cyanate; Carbamate; Hydrazine; Nitroalkane

[Modules complete in this genome]
* Nitrogen fixation, nitrogen => ammonia (M00175)

[Related pathways]
* Arginine biosynthesis; Alanine, aspartate and glutamate metabolism; Glyoxylate and dicarboxylate metabolism; Methane metabolism; Other carbon fixation pathways
